Organism: Chenopodium quinoa
Source: MapMan bin assignment (MapMan store resource 546)

Genes assigned to this bin (7):
aur62004387-ra, aur62025001-ra, aur62042550-ra, aur62039615-ra, aur62040491-ra, aur62022594-ra, aur62040059-ra

MapMan bin: Cell division > cytokinesis > cell-plate formation > SNARE cell-plate vesicle fusion complex > Qc-SNARE component SYP71
Identifier: 13.4.2.3.3
Parent bin: Cell division > cytokinesis > cell-plate formation > SNARE cell-plate vesicle fusion complex
